Organism: Xenopus tropicalis

Inferred computationally, by protein orthology, from the curated human pathway; names of forms and residue numbers follow that pathway's proteins.

Steps, following the curated links (steps without a link are placed after those that make their inputs):

Step 1: HSBP1 oligomer binds ESRs
Reaction: ESRs + HSBP1 oligomer → ESRs:HSBP1 oligomer
Location: cytosol
Where:
  ESRs = any of ESR1, ESR2
  ESRs:HSBP1 oligomer = complex of ESRs, HSBP1 oligomer
References, PMID: 22031296, 15496458, 27288742, 20439495, 17535799, 15033483
Next: step 2

Step 2: ZDHHC7, ZDHHC21 palmitoylate ESR1
Reaction: PALM-CoA + ESRs:HSBP1 oligomer → HSBP1 oligomer + PalmS-ESRs + CoA-SH
Location: cytosol
Catalysed by: ZDHHC7, ZDHHC21 [Golgi membrane], protein-cysteine S-palmitoyltransferase activity (EC 2.3.1.225)
Where:
  PALM-CoA = palmitoyl-CoA(4-)
  PalmS-ESRs = any of PalmS-ESR1, PalmS-ESR2
  PalmS-ESR1: with S-palmitoyl-L-cysteine at 447
  PalmS-ESR2: with S-palmitoyl-L-cysteine at 399
  CoA-SH = coenzyme A(4-)
  ZDHHC7, ZDHHC21 = any of ZDHHC7, zdhhc21
References, PMID: 22031296, 27288742, 15496458, 17535799, 25587652, 17424910, 15033483
Next: step 3

Step 3: PalmS-ESRs bind CAVs
Reaction: CAVs [Golgi membrane] + PalmS-ESRs [cytosol] → PalmS-ESRs:CAVs [Golgi membrane]
Where:
  CAVs = any of CAV1, cav2
  PalmS-ESRs:CAVs = complex of CAVs, PalmS-ESRs
References, PMID: 11773442, 22031296, 15496458, 17535799, 15033483
Next: step 4

Step 4: PalmS-ESRs:CAVs translocate to plasma membrane
Reaction: PalmS-ESRs:CAVs [Golgi membrane] → PalmS-ESRs [plasma membrane] + CAVs [plasma membrane]
References, PMID: 12588983, 22031296, 11981029, 27288742, 16645038, 20439495, 17535799, 16274718, 15033483
Next: step 5

Step 5: PRMT1 methylates ESRs
Reaction: PalmS-ESRs [plasma membrane] + AdoMet [cytoplasm] → Me-PalmS-ESRs [plasma membrane] + SAH [cytosol]
Catalysed by: PRMT1 [cytosol], protein methyltransferase activity (EC 2.1.1)
Activators (+): ESTG [extracellular region]
Where:
  AdoMet = S-adenosyl-L-methionine zwitterion
  Me-PalmS-ESRs = any of Me260-PalmS-ESR1, Me-PalmS-ESR2
  Me260-PalmS-ESR1: with S-palmitoyl-L-cysteine at 447, omega-N-methyl-L-arginine at 260
  Me-PalmS-ESR2: with S-palmitoyl-L-cysteine at 399, omega-N-methyl-L-arginine
  SAH = S-adenosyl-L-homocysteine zwitterion
  ESTG = estrogen
References, PMID: 28539435, 11029009, 18657504
Next: step 6

Step 6: Estrogen stimulates dimerization of plasma membrane estrogen receptors
Reaction: 2 ESTG [extracellular region] + 2 Me-PalmS-ESRs [plasma membrane] → ESTG:Me-PalmS-ESR dimers [plasma membrane]
Where:
  ESTG:Me-PalmS-ESR dimers = complex of 2 ESTG, 2 Me-PalmS-ESRs
References, PMID: 22031296, 15231873, 15496458, 20439495
Next: step 7

Step 7: ESR binds STRN
Reaction: ESTG:Me-PalmS-ESR dimers [plasma membrane] + 2 STRN [cytosol] → PalmS-ESRs:STRN:ESTG [plasma membrane]
Where:
  PalmS-ESRs:STRN:ESTG = complex of ESTG:Me-PalmS-ESR dimers, 2 STRN
References, PMID: 15569929

Step 8: SPHK1 phosphorylates sphingosine in response to E2 stimulation
Reaction: SPG → S1P
Location: plasma membrane
Catalysed by: SPHK1 [cytosol], sphingosine kinase activity (EC 2.7.1.91)
Activators (+): ESTG:Me260-ESR1 dimer [cytosol]
Where:
  SPG = sphingoid base(1+)
  S1P = sphingosine 1-phosphate(1-)
  ESTG:Me260-ESR1 dimer = complex of 2 ESTG, 2 Me260-ESR1
  Me260-ESR1: with omega-N-methyl-L-arginine at 260
References, PMID: 16636149, 12588983, 11185956, 15044318, 11043579, 24530924, 12881510
Next: step 9

Step 9: S1P binds S1PR3 in response to E2 stimulation
Reaction: S1P + S1PR3 → S1P:S1PR3
Location: plasma membrane
Where:
  S1P:S1PR3 = complex of S1P, S1PR3
References, PMID: 16636149, 12588983, 11185956, 15044318, 11043579, 12881510

Step 10: MMPs cleave HB-EGF
Reaction: HBEGF(20-208) [plasma membrane] → HBEGF(63-148) [extracellular region] + hbegf [plasma membrane]
Catalysed by: MMP2,3,7,9 [extracellular region], metalloendopeptidase activity (EC 3.4.24.-)
Activators (+): ESTG:ESR1:p-3Y-IGF1R:SHC1 [plasma membrane] | S1P:S1PR3 [plasma membrane]
Where:
  MMP2,3,7,9 = any of MMP2(110-660) (mmp2), MMP3(100-477) (mmp3), Homologues of MMP7(95-267), MMP9(107-707) (mmp9.2)
  Homologues of MMP7(95-267) = any of MMP7(95-267) (LOC100491547), MMP7(95-267) (mmp13l), MMP7(95-267) (mmp19l)
  ESTG:ESR1:p-3Y-IGF1R:SHC1 = complex of p-Y1161,1165,1166-IGF1R, Ghost homologue of SHC1, ESTG:Me260-ESR1 dimer
  p-Y1161,1165,1166-IGF1R = complex of 2 IGF1R(31-736) (igf1r), 2 p-Y1161,Y1165,Y1166-IGF1R(741-1367) (igf1r)
  p-Y1161,Y1165,Y1166-IGF1R(741-1367) (igf1r): with O4'-phospho-L-tyrosine at 1161, O4'-phospho-L-tyrosine at 1165, O4'-phospho-L-tyrosine at 1166
References, PMID: 9395517, 11825873, 12421825, 17525128, 19138696, 14764897

Step 11: Membrane estrogen receptors bind SRC
Reaction: MyrG-SRC [plasma membrane] + ESRs:STRN:ESTG [cytosol] → ESRs:STRN:ESTG:MyrG-SRC [plasma membrane]
Activators (+): G-protein alpha (i):GDP [plasma membrane]
Where:
  MyrG-SRC: with N-myristoylglycine at 2
  ESRs:STRN:ESTG = complex of 2 ESRs, 2 STRN, 2 ESTG
  ESRs:STRN:ESTG:MyrG-SRC = complex of MyrG-SRC, ESRs:STRN:ESTG
  G-protein alpha (i):GDP = complex of G alpha (i), GDP
  G alpha (i) = any of GNAI3, GNAI1, GNAI2, GNAT3 (gnat1)
References, PMID: 12388769, 12431978, 11029403, 27288742, 12511868, 22028449, 21851428, 21680538, 11369763, 19879889, 12808053, 11689445, 17037979, 17916740, 15956360, 11029009, 17921256, 22266855
Next: step 12

Step 12: ESR-associated SRC autophosphorylates
Reaction: ATP [cytosol] + ESRs:STRN:ESTG:MyrG-SRC [plasma membrane] → ADP [cytosol] + ESRs:STRN:ESTG:MyrG-pY419-SRC [plasma membrane]
Catalysed by: ESRs:STRN:ESTG:MyrG-SRC [plasma membrane], protein tyrosine kinase activity (active unit: MyrG-SRC) (EC 2.7.10.2)
Where:
  ESRs:STRN:ESTG:MyrG-pY419-SRC = complex of ESRs:STRN:ESTG, phospho-MyrG-p-Y419-SRC (src)
  phospho-MyrG-p-Y419-SRC (src): with N-myristoylglycine at 2, O4'-phospho-L-tyrosine at 419
References, PMID: 12431978, 11689445, 11029009, 18657504, 22266855
Next: step 13

Step 13: PI3K binds membrane-associated estrogen receptors
Reaction: PI3K alpha [cytosol] + ESRs:STRN:ESTG:MyrG-pY419-SRC [plasma membrane] → ESRs:STRN:ESTG:MyrG-pY419 SRC:PI3K alpha [plasma membrane]
Where:
  PI3K alpha = complex of PIK3CA, PI3K-regulatory subunits
  PI3K-regulatory subunits = any of PIK3R1, PIK3R2, PIK3R3
  ESRs:STRN:ESTG:MyrG-pY419 SRC:PI3K alpha = complex of PI3K alpha, ESRs:STRN:ESTG:MyrG-pY419-SRC
References, PMID: 12431978, 11029403, 11044445, 20861220, 11689445, 25587652, 15314172, 11029009, 12682286, 18657504, 22266855

Participating genes (sub-pathways included) (31): LOC100491547, cav1, cav2, cdkn1b, esr1, esr2, foxo3, gnai1, gnai2, gnai3, gnat1, hbegf, igf1r, mapk1, mmp13l, mmp19l, mmp2, mmp3, mmp9.2, pik3ca, pik3r1, pik3r2, pik3r3, prmt1, s1pr3, sphk1, src, strn, xpo1, zdhhc21, zdhhc7

Pathway: Extra-nuclear estrogen signaling
Reactome R-XTR-9009391

Part of: ESR-mediated signaling
Sub-pathways:
- Estrogen-dependent nuclear events downstream of ESR-membrane signaling
- Estrogen-stimulated signaling through PRKCZ

References, PMID: 15956359, 15496458, 27288742, 22446104, 17535799, 12511868, 22028449, 21851428, 21354435, 18657504, 21680538, 22031296, 28539435, 16274718, 17037979, 29980625, 15033483, 17424910, 17916740, 14534365